Naphthalene degradation - Oxynema aestuarii
KEGG pathway oxy00626
Organism: Oxynema aestuarii (Prokaryotes > Bacteria > Cyanobacteriota > Oxynema)
Genes are placed on KEGG's reference pathway by orthology. The organism may not use every step.
Class: Metabolism > Xenobiotics biodegradation and metabolism

Reactions
  1-Hydroxymethylnaphthalene => 1-Naphthaldehyde. 1-Hydroxymethylnaphthalene + NAD+ <=> 1-Naphthaldehyde + NADH + H+ (R06917, EC 1.1.1.1). Catalysed by S-(hydroxymethyl)glutathione dehydrogenase / alcohol dehydrogenase: HCG48_14450; acetaldehyde dehydrogenase / alcohol dehydrogenase: adhE (HCG48_12035).
  (2-Naphthyl)methanol => 2-Naphthaldehyde. (2-Naphthyl)methanol + NAD+ <=> 2-Naphthaldehyde + NADH + H+ (R06927, EC 1.1.1.1). Catalysed by S-(hydroxymethyl)glutathione dehydrogenase / alcohol dehydrogenase: HCG48_14450; acetaldehyde dehydrogenase / alcohol dehydrogenase: adhE.
